L-kynurenine degradation in Psychroflexus sediminis

Class: Amino-acid degradation. Proteins placed by automatic annotation (unreviewed entries).

Sub-pathway: L-alanine and anthranilate from L-kynurenine
Step 1 of 1: kynureninase (EC 3.7.1.3). Genes: kynU (SAMN04488027_11115, A0A1G7Y780)
  3-hydroxy-L-kynurenine + H2O = 3-hydroxyanthranilate + L-alanine + H(+) [RHEA:25143]
  L-kynurenine + H2O = anthranilate + L-alanine + H(+) [RHEA:16813]
